One subsystem of EMBL GEMs Singulisphaera acidiphila DSM 18658, a genome-scale metabolic model of Singulisphaera acidiphila DSM 18658: 11 reactions and 15 genes.
The model file names no subsystems; reactions are grouped by the subsystem or pathway that their identifiers have in BiGG, VMH, KEGG or MetaCyc, so a group may be only a fragment of its pathway.

1. Beta-D-Glucose-6-phosphate NADP+ 1-oxoreductase, EC 1.1.1.49
   Nicotinamide adenine dinucleotide phosphate + Beta D glucose 6 phosphate -> 6-phospho-D-glucono-1,5-lactone + H+ + Nicotinamide adenine dinucleotide phosphate - reduced  (cytosol)
   Genes: WP_015244341.1

2. Glucose 6-phosphate dehydrogenase, EC 1.1.1.49
   D-Glucose 6-phosphate + Nicotinamide adenine dinucleotide phosphate <-> 6-phospho-D-glucono-1,5-lactone + H+ + Nicotinamide adenine dinucleotide phosphate - reduced  (cytosol)
   Genes: WP_015244341.1 or WP_015245535.1

3. 6-phosphogluconolactonase, EC 3.1.1.31
   6-phospho-D-glucono-1,5-lactone + H2O -> 6-Phospho-D-gluconate + H+  (cytosol)
   Genes: WP_015250170.1

4. 6-phosphogluconate dehydratase, EC 4.2.1.12
   6-Phospho-D-gluconate -> 2-Dehydro-3-deoxy-D-gluconate 6-phosphate + H2O  (cytosol)
   Genes: WP_015246972.1

5. 2-dehydro-3-deoxy-phosphogluconate aldolase, EC 4.1.2.55
   2-Dehydro-3-deoxy-D-gluconate 6-phosphate -> Glyceraldehyde 3-phosphate + Pyruvate  (cytosol)
   Genes: WP_015244656.1

6. Transaldolase, EC 2.2.1.2
   Glyceraldehyde 3-phosphate + Sedoheptulose 7-phosphate <-> D-Erythrose 4-phosphate + D-Fructose 6-phosphate  (cytosol)
   Genes: WP_015244540.1 or WP_015245536.1

7. Transketolase, EC 2.2.1.1
   D-Erythrose 4-phosphate + D-Xylulose 5-phosphate <-> D-Fructose 6-phosphate + Glyceraldehyde 3-phosphate  (cytosol)
   Genes: WP_020465581.1 or (WP_015246763.1 and WP_015246764.1)

8. Transketolase, EC 2.2.1.1
   Alpha-D-Ribose 5-phosphate + D-Xylulose 5-phosphate <-> Glyceraldehyde 3-phosphate + Sedoheptulose 7-phosphate  (cytosol)
   Genes: WP_020465581.1 or (WP_015246763.1 and WP_015246764.1)

9. Phosphogluconate dehydrogenase, EC 1.1.1.44
   6-Phospho-D-gluconate + Nicotinamide adenine dinucleotide phosphate -> CO2 + Nicotinamide adenine dinucleotide phosphate - reduced + D-Ribulose 5-phosphate  (cytosol)
   Genes: WP_015244527.1 or WP_015245175.1

10. Ribulose 5-phosphate 3-epimerase, EC 5.1.3.1
   D-Ribulose 5-phosphate <-> D-Xylulose 5-phosphate  (cytosol)
   Genes: WP_020466082.1

11. Ribose-5-phosphate isomerase, EC 5.3.1.6
   Alpha-D-Ribose 5-phosphate <-> D-Ribulose 5-phosphate  (cytosol)
   Genes: WP_015245262.1 or WP_015245534.1

Subsystem: Pentose phosphate pathway